Adenosylcobalamin biosynthesis in Pradoshia eiseniae

Class: Cofactor biosynthesis. Proteins placed by automatic annotation (unreviewed entries).

Sub-pathway: adenosylcobalamin from cob(II)yrinate a,c-diamide
Step 2 of 7: corrinoid adenosyltransferase (EC 2.5.1.17). Genes: CYL18_12195 (A0A2S7MY99)
  2 cob(II)yrinate a,c diamide + reduced [electron-transfer flavoprotein] + 2 ATP = 2 adenosylcob(III)yrinate a,c-diamide + 2 triphosphate + oxidized [electron-transfer flavoprotein] + 3 H(+) [RHEA:11528]
  2 cob(II)alamin + reduced [electron-transfer flavoprotein] + 2 ATP = 2 adenosylcob(III)alamin + 2 triphosphate + oxidized [electron-transfer flavoprotein] + 3 H(+) [RHEA:28671]
